UDP-N-acetyl-alpha-D-glucosamine biosynthesis in Williamsia limnetica

Class: Nucleotide-sugar biosynthesis. Proteins placed by automatic annotation (unreviewed entries).

Sub-pathway: UDP-N-acetyl-alpha-D-glucosamine from N-acetyl-alpha-D-glucosamine 1-phosphate
Step 1 of 1: UDP-N-acetylglucosamine diphosphorylase (EC 2.7.7.23); glucosamine-1-phosphate N-acetyltransferase (EC 2.3.1.157). Genes: glmU (DFR67_10353, A0A318RLD4)
  N-acetyl-alpha-D-glucosamine 1-phosphate + UTP + H(+) = UDP-N-acetyl-alpha-D-glucosamine + diphosphate [RHEA:13509]
  alpha-D-glucosamine 1-phosphate + acetyl-CoA = N-acetyl-alpha-D-glucosamine 1-phosphate + CoA + H(+) [RHEA:13725]
